Glyoxylate and dicarboxylate metabolism in Photobacterium phosphoreum
Subsystem of Photobacterium_phosphoreum_S22_bc18_testmultiplegenomes (TheMEMOLab/SalmonMicrobialGenomeAtlas_SMGA), a genome-scale metabolic model of Photobacterium phosphoreum. It holds 10 reactions and 15 genes.
The model file names no subsystems; reactions are grouped by the subsystem or pathway that their identifiers have in BiGG, VMH, KEGG or MetaCyc, so a group may be only a fragment of its pathway.

reaction | equation | compartment | EC | gene rule | PMID
R_rxn00006: hydrogen peroxide hydrogen peroxide oxidoreductase | 2 H2O + O2 → 2 Hydrogen peroxide | cytosol | 1.11.1.21, 1.11.1.6 | Photobacterium_phosphoreum_S22_bc18__testmultiplegenomes.RAST.CDS.4092 or Photobacterium_phosphoreum_S22_bc18__testmultiplegenomes.RAST.CDS.3869 | -
R_rxn00328: 4 hydroxy 2 oxoglutarate glyoxylate lyase pyruvate forming | 4 Hydroxy 2 oxoglutarate ⇌ Pyruvate + Glyoxylate | cytosol | 4.1.3.16, 4.1.3.42 | Photobacterium_phosphoreum_S22_bc18__testmultiplegenomes.RAST.CDS.3093 and Photobacterium_phosphoreum_S22_bc18__testmultiplegenomes.RAST.CDS.3093 | -
R_rxn00324: glycolate NADP plus oxidoreductase | H+ + NADPH + Glyoxylate → NADP+ + Glycolate | cytosol | 1.1.1.26, 1.1.1.79 | Photobacterium_phosphoreum_S22_bc18__testmultiplegenomes.RAST.CDS.2931 | -
R_rxn00336: isocitrate glyoxylate lyase succinate forming | Isocitrate → Glyoxylate + Succinate | cytosol | 4.1.3.1 | Photobacterium_phosphoreum_S22_bc18__testmultiplegenomes.RAST.CDS.170 | -
R_rxn00691: 10 Formyltetrahydrofolate amidohydrolase | H2O + 10-Formyltetrahydrofolate → H+ + Formate + 5,6,7,8-Tetrahydrofolate | cytosol | 3.5.1.10 | Photobacterium_phosphoreum_S22_bc18__testmultiplegenomes.RAST.CDS.460 | -
R_rxn00371: Formate NAD plus oxidoreductase | NAD+ + Formate → CO2 + NADH | cytosol | 1.17.1.9, 1.2.1.2 | (Photobacterium_phosphoreum_S22_bc18__testmultiplegenomes.RAST.CDS.1042 or Photobacterium_phosphoreum_S22_bc18__testmultiplegenomes.RAST.CDS.141) or (Photobacterium_phosphoreum_S22_bc18__testmultiplegenomes.RAST.CDS.143 or Photobacterium_phosphoreum_S22_bc18__testmultiplegenomes.RAST.CDS.144) or Photobacterium_phosphoreum_S22_bc18__testmultiplegenomes.RAST.CDS.142 | -
R_rxn00980: 2 Phosphoglycolate phosphohydrolase | H2O + 2-Phosphoglycolate → Phosphate + Glycolate | cytosol | 3.1.3.18 | Photobacterium_phosphoreum_S22_bc18__testmultiplegenomes.RAST.CDS.928 or Photobacterium_phosphoreum_S22_bc18__testmultiplegenomes.RAST.CDS.2365 | -
R_rxn01280: Glycerate NAD plus oxidoreductase | NAD+ + glyc_R ⇌ H+ + NADH + 2-Hydroxy-3-oxopropanoate | cytosol | 1.1.1.60 | Photobacterium_phosphoreum_S22_bc18__testmultiplegenomes.RAST.CDS.3306 | -
R_rxn01281: Glycerate NADP plus oxidoreductase | NADP+ + glyc_R ⇌ H+ + NADPH + 2-Hydroxy-3-oxopropanoate | cytosol | 1.1.1.60 | Photobacterium_phosphoreum_S22_bc18__testmultiplegenomes.RAST.CDS.3306 | -
R_rxn01453: 3 Hydroxybutanoyl CoA NADP plus oxidoreductase | NADP+ + 3hbcoa_R ⇌ H+ + NADPH + Acetoacetyl-CoA | cytosol | 1.1.1.36 | Photobacterium_phosphoreum_S22_bc18__testmultiplegenomes.RAST.CDS.3219 | -